Myo-inositol degradation into D-glucuronate in Bicyclus anynana

Class: Polyol metabolism. Proteins placed by automatic annotation (unreviewed entries).

Sub-pathway: D-glucuronate from myo-inositol
Step 1 of 1: inositol oxygenase (EC 1.13.99.1). Genes: LOC112053163 (A0A6J1NKH3), LOC112053158 (A0A6J1NSY5)
  myo-inositol + O2 = D-glucuronate + H2O + H(+) [RHEA:23696]
